Aminoacyl-tRNA biosynthesis - Palaeococcus pacificus
KEGG pathway ppac00970
Organism: Palaeococcus pacificus (Prokaryotes > Archaea > Methanobacteriota > Palaeococcus)
Derived from the reference map by orthology, which does not show that the pathway is active here.
Class: Genetic Information Processing > Translation

Reactions:
* L-Tyrosine => L-Tyrosyl-tRNA(Tyr). ATP + L-Tyrosine + tRNA(Tyr) <=> AMP + Diphosphate + L-Tyrosyl-tRNA(Tyr) (R02918, EC 6.1.1.1). Catalysed by tyrosyl-tRNA synthetase: PAP_05480.
* L-Alanine => L-Alanyl-tRNA. ATP + L-Alanine + tRNA(Ala) <=> AMP + Diphosphate + L-Alanyl-tRNA (R03038, EC 6.1.1.7). Catalysed by alanyl-tRNA synthetase: PAP_06930, PAP_09580, PAP_10235.
* L-Arginine => L-Arginyl-tRNA(Arg). ATP + L-Arginine + tRNA(Arg) <=> AMP + Diphosphate + L-Arginyl-tRNA(Arg) (R03646, EC 6.1.1.19). Catalysed by arginyl-tRNA synthetase: PAP_07045.
* L-Asparagine => L-Asparaginyl-tRNA(Asn). ATP + L-Asparagine + tRNA(Asn) <=> AMP + Diphosphate + L-Asparaginyl-tRNA(Asn) (R03648, EC 6.1.1.22). Catalysed by asparaginyl-tRNA synthetase: asnC (PAP_04415), PAP_10110.
* L-Cysteine => L-Cysteinyl-tRNA(Cys). ATP + L-Cysteine + tRNA(Cys) <=> AMP + Diphosphate + L-Cysteinyl-tRNA(Cys) (R03650, EC 6.1.1.16). Catalysed by cysteinyl-tRNA synthetase: PAP_06715.
* Glutaminyl-tRNA => L-Glutamyl-tRNA(Gln). Glutaminyl-tRNA + L-Glutamate + Orthophosphate + ADP <=> L-Glutamyl-tRNA(Gln) + L-Glutamine + ATP + H2O (R03905, EC 6.3.5.7). Catalysed by glutamyl-tRNA(Gln) amidotransferase subunit E: PAP_03545; glutamyl-tRNA(Gln) amidotransferase subunit D: PAP_03540.
* Glycine => Glycyl-tRNA(Gly). ATP + Glycine + tRNA(Gly) <=> AMP + Diphosphate + Glycyl-tRNA(Gly) (R03654, EC 6.1.1.14). Catalysed by glycyl-tRNA synthetase: PAP_02875.
* L-Histidine => L-Histidyl-tRNA(His). ATP + L-Histidine + tRNA(His) <=> AMP + Diphosphate + L-Histidyl-tRNA(His) (R03655, EC 6.1.1.21). Catalysed by histidyl-tRNA synthetase: PAP_04275.
* L-Isoleucine => L-Isoleucyl-tRNA(Ile). ATP + L-Isoleucine + tRNA(Ile) <=> AMP + Diphosphate + L-Isoleucyl-tRNA(Ile) (R03656, EC 6.1.1.5). Catalysed by isoleucyl-tRNA synthetase: PAP_00935.
* L-Leucine => L-Leucyl-tRNA. ATP + L-Leucine + tRNA(Leu) <=> AMP + Diphosphate + L-Leucyl-tRNA (R03657, EC 6.1.1.4). Catalysed by leucyl-tRNA synthetase: leuS (PAP_02000).
* L-Lysine => L-Lysyl-tRNA. ATP + L-Lysine + tRNA(Lys) <=> AMP + Diphosphate + L-Lysyl-tRNA (R03658, EC 6.1.1.6). Catalysed by lysyl-tRNA synthetase, class I: PAP_07665.
* L-Methionine => L-Methionyl-tRNA. ATP + L-Methionine + tRNA(Met) <=> AMP + Diphosphate + L-Methionyl-tRNA (R03659, EC 6.1.1.10). Catalysed by methionyl-tRNA synthetase: PAP_03035.
* L-Phenylalanine => L-Phenylalanyl-tRNA(Phe). ATP + L-Phenylalanine + tRNA(Phe) <=> AMP + Diphosphate + L-Phenylalanyl-tRNA(Phe) (R03660, EC 6.1.1.20). Catalysed by phenylalanyl-tRNA synthetase alpha chain: PAP_07160; phenylalanyl-tRNA synthetase beta chain: PAP_07165.
* L-Proline => L-Prolyl-tRNA(Pro). ATP + L-Proline + tRNA(Pro) <=> AMP + Diphosphate + L-Prolyl-tRNA(Pro) (R03661, EC 6.1.1.15). Catalysed by prolyl-tRNA synthetase: PAP_07625.
* L-Serine => L-Seryl-tRNA(Ser). ATP + L-Serine + tRNA(Ser) <=> AMP + Diphosphate + L-Seryl-tRNA(Ser) (R03662, EC 6.1.1.11). Catalysed by seryl-tRNA synthetase: PAP_04115.
* L-Threonine => L-Threonyl-tRNA(Thr). ATP + L-Threonine + tRNA(Thr) <=> AMP + Diphosphate + L-Threonyl-tRNA(Thr) (R03663, EC 6.1.1.3). Catalysed by threonyl-tRNA synthetase: PAP_04260.
* L-Tryptophan => L-Tryptophanyl-tRNA(Trp). ATP + L-Tryptophan + tRNA(Trp) <=> AMP + Diphosphate + L-Tryptophanyl-tRNA(Trp) (R03664, EC 6.1.1.2). Catalysed by tryptophanyl-tRNA synthetase: PAP_00350.
* L-Valine => L-Valyl-tRNA(Val). ATP + L-Valine + tRNA(Val) <=> AMP + Diphosphate + L-Valyl-tRNA(Val) (R03665, EC 6.1.1.9). Catalysed by valyl-tRNA synthetase: PAP_09040.
* L-Aspartate => L-Aspartyl-tRNA(Asp). tRNA(Asp) + L-Aspartate + ATP <=> L-Aspartyl-tRNA(Asp) + Diphosphate + AMP (R05577, EC 6.1.1.12). Catalysed by aspartyl-tRNA synthetase: aspC (PAP_09115).
* L-Glutamate => L-Glutamyl-tRNA(Glu). tRNA(Glu) + L-Glutamate + ATP <=> L-Glutamyl-tRNA(Glu) + Diphosphate + AMP (R05578, EC 6.1.1.17). Catalysed by glutamyl-tRNA synthetase: gltX (PAP_02340).
* L-Serine => L-Seryl-tRNA(Sec). ATP + L-Serine + tRNA(Sec) <=> AMP + Diphosphate + L-Seryl-tRNA(Sec) (R08218, EC 6.1.1.11). Catalysed by seryl-tRNA synthetase: PAP_04115.

Other genes on the map:
* PAP_04360: tRNA-Ala [K14218]
* PAP_08025: tRNA-Ala [K14218]
* PAP_08475: tRNA-Ala [K14218]
* PAP_09125: tRNA-Ala [K14218]
* PAP_02275: tRNA-Arg [K14219]
* PAP_04060: tRNA-Arg [K14219]
* PAP_05250: tRNA-Arg [K14219]
* PAP_05310: tRNA-Arg [K14219]
* PAP_07080: tRNA-Arg [K14219]
* PAP_02675: tRNA-Asn [K14220]
* PAP_00050: tRNA-Asp [K14221]
* PAP_06945: tRNA-Cys [K14222]
* PAP_00040: tRNA-Gln [K14223]
* PAP_09360: tRNA-Gln [K14223]
* PAP_01365: tRNA-Glu [K14224]
* PAP_02880: tRNA-Glu [K14224]
* PAP_00115: tRNA-Gly [K14225]
* PAP_03830: tRNA-Gly [K14225]
* PAP_05390: tRNA-Gly [K14225]
* PAP_05240: tRNA-His [K14226]
* PAP_01360: tRNA-Ile [K14227]
* PAP_00495: tRNA-Leu [K14228]
* PAP_01905: tRNA-Leu [K14228]
* PAP_05325: tRNA-Leu [K14228]
* PAP_08375: tRNA-Leu [K14228]
* PAP_08450: tRNA-Leu [K14228]
* PAP_00045: tRNA-Lys [K14229]
* PAP_05320: tRNA-Lys [K14229]
* PAP_02670: tRNA-Met [K14230]
* PAP_03705: tRNA-Met [K14230]
* PAP_05335: tRNA-Met [K14230]
* PAP_05385: tRNA-Phe [K14231]
* PAP_01930: tRNA-Pro [K14232]
* PAP_02685: tRNA-Pro [K14232]
* PAP_10090: tRNA-Pro [K14232]
* PAP_01880: tRNA-Ser [K14233]
* PAP_02765: tRNA-Ser [K14233]
* PAP_06310: tRNA-Ser [K14233]
* PAP_06950: tRNA-Ser [K14233]
* PAP_02455: tRNA-Thr [K14234]
* PAP_02680: tRNA-Thr [K14234]
* PAP_02690: tRNA-Thr [K14234]
* PAP_10140: tRNA-Trp [K14235]
* PAP_10095: tRNA-Tyr [K14236]
* PAP_06200: tRNA-Val [K14237]
* PAP_06635: tRNA-Val [K14237]
* PAP_09130: tRNA-Val [K14237]
